A KEGG organism pathway
Organism: Cervus canadensis (wapiti) (Eukaryotes > Animals > Mammals > Artiodactyla)
Genes are placed on KEGG's reference pathway by orthology. The organism may not use every step.

[Interactions and regulation (reference wiring, genes placed by orthology)]
- The complex of EEA1 + RAB5A group (RAB5A, RAB5B, RAB5C, 122431844 [RAB5B]) binds PIK3C3.
- The complex of DYNC1H1 group (DYNC1H1, DYNC2H1, DYNC1I1, DYNC1I2, DYNC1LI2, DYNC1LI1, 122446590 [DYNC1I]) + RAB7A/RAB7B/122453329 [RAB7B] + RILP binds the complex of TUBA8 group (TUBA8, TUBA1B, TUBAL3, 122422249 [TUBA], 122426544 [TUBA], 122426664 [TUBA], 122427612 [TUBA], 122427613 [TUBA], 122427692 [TUBA], 122455068 [TUBA], 122455101 [TUBA]) + TUBB6 group (TUBB6, TUBB, TUBB4A, TUBB4B, TUBB1, 122421324 [TUBB], 122430098 [TUBB], 122430099 [TUBB]).
- TUBA8 group binds TUBB6 group.

[Genes]
- PIK3C3 (122425494): phosphatidylinositol 3-kinase catalytic subunit type 3 [K00914; EC 2.7.1.137]
- PIKFYVE (122426184): 1-phosphatidylinositol 3-phosphate 5-kinase isoform X1 [K00921; EC 2.7.1.150]
- PIK3CA (122444906): phosphatidylinositol 4,5-bisphosphate 3-kinase catalytic subunit alpha isoform [K00922; EC 2.7.1.153]
- 122445271: phosphatidylinositol 4 [K00922; EC 2.7.1.153]
- PIK3CD (122451688): phosphatidylinositol 4,5-bisphosphate 3-kinase catalytic subunit delta isoform isoform X1 [K00922; EC 2.7.1.153]
- ALPL (122426194): alkaline phosphatase, tissue-nonspecific isozyme [K01077; EC 3.1.3.1]
- 122426613: intestinal-type alkaline phosphatase-like [K01077; EC 3.1.3.1]
- 122426614: intestinal-type alkaline phosphatase isoform X1 [K01077; EC 3.1.3.1]
- 122426615: intestinal-type alkaline phosphatase-like [K01077; EC 3.1.3.1]
- 122426616: intestinal-type alkaline phosphatase-like [K01077; EC 3.1.3.1]
- 122426617: intestinal-type alkaline phosphatase-like [K01077; EC 3.1.3.1]
- 122441302: LOW QUALITY PROTEIN: intestinal-type alkaline phosphatase-like [K01077; EC 3.1.3.1]
- 122454920: cathepsin G-like [K01319; EC 3.4.21.20]
- 122454921: cathepsin G-like [K01319; EC 3.4.21.20]
- 122454927: cathepsin G-like [K01319; EC 3.4.21.20]
- 122455212: cathepsin G-like isoform X1 [K01319; EC 3.4.21.20]
- CTSB (122452915): cathepsin B isoform X1 [K01363; EC 3.4.22.1]
- CTSL (122431848): procathepsin L [K01365; EC 3.4.22.15]
- CTSV (122431933): cathepsin L2 isoform X1 [K01365; EC 3.4.22.15]
- CTSS (122434353): cathepsin S [K01368; EC 3.4.22.27]
- CTSK (122434369): cathepsin K [K01371; EC 3.4.22.38]
- CTSD (122430930): cathepsin D isoform X1 [K01379; EC 3.4.23.5]
- MMP8 (122450162): neutrophil collagenase isoform X1 [K01402; EC 3.4.24.34]
- MMP9 (122448603): matrix metalloproteinase-9 [K01403; EC 3.4.24.35]
- DNM1 (122442213): dynamin-1 isoform X1 [K01528; EC 3.6.5.5]
- DNM3 (122452509): dynamin-3 isoform X1 [K01528; EC 3.6.5.5]
- ATP6V1H (122451129): V-type proton ATPase subunit H isoform X1 [K02144]
- ATP6V1A (122445555): V-type proton ATPase catalytic subunit A [K02145; EC 7.1.2.2]
- ATP6V0D1 (122420473): V-type proton ATPase subunit d 1 [K02146]
- ATP6V0D2 (122451264): V-type proton ATPase subunit d 2 isoform X1 [K02146]
- ATP6V1B2 (122431847): V-type proton ATPase subunit B, brain isoform [K02147]
- ATP6V1B1 (122441527): V-type proton ATPase subunit B, kidney isoform [K02147]
- ATP6V1C2 (122442070): V-type proton ATPase subunit C 2 isoform X1 [K02148]
- ATP6V1C1 (122451092): V-type proton ATPase subunit C 1 [K02148]
- ATP6V1D (122443775): V-type proton ATPase subunit D [K02149]
- 122446188: V-type proton ATPase subunit D-like [K02149]
- 122450380: V-type proton ATPase subunit D-like [K02149]
- 122452510: V-type proton ATPase subunit D-like [K02149]
- ATP6V1E1 (122423035): V-type proton ATPase subunit E 1 [K02150]
- 122427754: LOW QUALITY PROTEIN: V-type proton ATPase subunit E 1-like [K02150]
- ATP6V1E2 (122441639): V-type proton ATPase subunit E 2 isoform X1 [K02150]
- 122453727: V-type proton ATPase subunit E 1-like [K02150]
- ATP6V1F (122438622): V-type proton ATPase subunit F [K02151]
- 122423111: V-type proton ATPase subunit G 1-like [K02152]
- 122428355: V-type proton ATPase subunit G 1 [K02152]
- ATP6V1G2 (122429765): V-type proton ATPase subunit G 2 isoform X1 [K02152]
- ATP6V1G1 (122431701): V-type proton ATPase subunit G 1 [K02152]
- ATP6V1G3 (122452259): V-type proton ATPase subunit G 3 [K02152]
- ATP6V0E2 (122438846): V-type proton ATPase subunit e 2 [K02153]
- 122438902: V-type proton ATPase subunit e 1-like [K02153]
- ATP6V0E1 (122454287): V-type proton ATPase subunit e 1 [K02153]
- ATP6V0A2 (122424477): V-type proton ATPase 116 kDa subunit a2 isoform X1 [K02154]
- TCIRG1 (122431007): V-type proton ATPase 116 kDa subunit a3 isoform X1 [K02154]
- ATP6V0A4 (122438699): V-type proton ATPase 116 kDa subunit A [K02154]
- ATP6V0A1 (122441547): V-type proton ATPase 116 kDa subunit a1 isoform X1 [K02154]
- ATP6V0C (122432969): V-type proton ATPase 16 kDa proteolipid subunit [K02155]
- PIK3R3 (122437038): phosphatidylinositol 3-kinase regulatory subunit gamma isoform X1 [K02649]
- PIK3R2 (122440740): LOW QUALITY PROTEIN: phosphatidylinositol 3-kinase regulatory subunit beta [K02649]
- PIK3R1 (122454626): phosphatidylinositol 3-kinase regulatory subunit alpha isoform X1 [K02649]
- ATP6V0B (122437090): V-type proton ATPase 21 kDa proteolipid subunit [K03661]
- ATP6AP1 (122434690): V-type proton ATPase subunit S1 isoform X1 [K03662]
- C3 (122440309): complement C3 [K03990]
- 122446278: mannose-binding lectin [K03991]
- MBL2 (122446425): mannose-binding lectin [K03991]
- CD14 (122439825): monocyte differentiation antigen CD14 [K04391]
- RAC1 (122433321): ras-related C3 botulinum toxin substrate 1 isoform X1 [K04392]
- 122448567: ras-related C3 botulinum toxin substrate 1-like [K04392]
- 122438931: LOW QUALITY PROTEIN: dynactin subunit 1-like [K04648]
- DCTN1 (122441490): dynactin subunit 1 isoform X1 [K04648]
- THBS3 (122432589): thrombospondin-3 [K04659]
- THBS2 (122433890): thrombospondin-2 [K04659]
- COMP (122440769): thrombospondin 2/3/4/5 [K04659]
- THBS4 (122443019): thrombospondin-4 [K04659]
- CFTR (122438337): cystic fibrosis transmembrane conductance regulator isoform X1 [K05031; EC 5.6.1.6]
- TLR1 (122421980): toll-like receptor 1 [K05398]
- TAP1 (122429562): antigen peptide transporter 1 [K05653; EC 7.4.2.14]
- TAP2 (122429858): antigen peptide transporter 2 [K05654; EC 7.4.2.14]
- ACTB (122432952): actin, cytoplasmic 1 [K05692]
- ACTG1 (122438358): actin, cytoplasmic 2 [K05692]
- ITGB1 (122447938): integrin beta-1 isoform X1 [K05719]
- SYK (122431765): tyrosine-protein kinase SYK isoform X1 [K05855; EC 2.7.10.2]
- 122438252: platelet glycoprotein 4 [K06259]
- 122438253: platelet glycoprotein 4-like [K06259]
- 122438254: LOW QUALITY PROTEIN: platelet glycoprotein 4-like [K06259]
- ITGAM (122433397): integrin alpha-M [K06461]
- 122430259: low affinity immunoglobulin gamma Fc region receptor III-like isoform X1 [K06463]
- ITGB2 (122445429): integrin beta-2 [K06464]
- 122430223: low affinity immunoglobulin gamma Fc region receptor II-like isoform X1 [K06472]
- ITGA2 (122454231): integrin alpha-2 [K06481]
- ITGA5 (122427124): integrin alpha-5 [K06484]
- ITGAV (122453909): integrin alpha-V isoform X1 [K06487]
- ITGB3 (122439965): integrin beta-3 [K06493]
- CD63 (122427807): CD63 antigen [K06497]
- 122434766: CD63 antigen-like [K06497]
- FCGR1A (122433929): LOW QUALITY PROTEIN: high affinity immunoglobulin gamma Fc receptor I [K06498]
- FCAR (122421022): immunoglobulin alpha Fc receptor isoform X1 [K06513]
- 122447394: immunoglobulin alpha Fc receptor-like [K06513]
- LAMP2 (122434514): lysosome-associated membrane glycoprotein 2 isoform X1 [K06528]
- LAMP1 (122447229): lysosome-associated membrane glycoprotein 1 [K06528]
- MSR1 (122432554): macrophage scavenger receptor types I and II isoform X1 [K06558]
- MRC2 (122439896): C-type mannose receptor 2 isoform X1 [K06560]
- MRC1 (122448335): macrophage mannose receptor 1 [K06560]
- PLA2R1 (122453944): secretory phospholipase A2 receptor isoform X1 [K06560]
- CD209 (122439296): CD209 antigen [K06563]
- ITGB5 (122444653): integrin beta-5 isoform X1 [K06588]
- 122429593: BOLA class I histocompatibility antigen, alpha chain BL3-7-like isoform X1 [K06751]
- 122429603: BOLA class I histocompatibility antigen, alpha chain BL3-7-like [K06751]
- 122429624: BOLA class I histocompatibility antigen, alpha chain BL3-7-like isoform X1 [K06751]
- 122429686: BOLA class I histocompatibility antigen, alpha chain BL3-7-like isoform X1 [K06751]
- 122429691: LOW QUALITY PROTEIN: BOLA class I histocompatibility antigen, alpha chain BL3-7-like [K06751]
- 122440005: H-2 class I histocompatibility antigen, alpha chain-like [K06751]
- 122440883: uncharacterized protein LOC122440883 [K06751]
- 122429106: HLA class II histocompatibility antigen, DM alpha chain isoform X1 [K06752]
- 122429360: boLa class II histocompatibility antigen, DQB*0101 beta chain isoform X1 [K06752]
- 122429361: boLa class II histocompatibility antigen, DQB*0101 beta chain-like [K06752]
- 122429363: boLa class II histocompatibility antigen, DQB*0101 beta chain-like isoform X1 [K06752]
- 122429364: HLA class II histocompatibility antigen, DQ alpha 1 chain-like [K06752]
- 122429365: SLA class II histocompatibility antigen, DQ haplotype D alpha chain-like [K06752]
- 122429366: SLA class II histocompatibility antigen, DQ haplotype D alpha chain-like isoform X1 [K06752]
- 122429367: SLA class II histocompatibility antigen, DQ haplotype D alpha chain-like [K06752]
- 122429558: SLA class II histocompatibility antigen, DQ haplotype D alpha chain-like isoform X1 [K06752]
- 122429640: HLA class II histocompatibility antigen, DR alpha chain [K06752]
- 122429717: HLA class II histocompatibility antigen, DO beta chain isoform X1 [K06752]
- 122429718: boLa class II histocompatibility antigen, DQB*0101 beta chain-like [K06752]
- 122429860: DLA class II histocompatibility antigen, DR-1 beta chain-like isoform X1 [K06752]
- 122429902: HLA class II histocompatibility antigen, DM beta chain [K06752]
- 122429972: HLA class II histocompatibility antigen, DO alpha chain-like isoform X1 [K06752]
- 122429976: DLA class II histocompatibility antigen, DR-1 beta chain-like [K06752]
- 122429977: DLA class II histocompatibility antigen, DR-1 beta chain-like [K06752]
- 122429978: DLA class II histocompatibility antigen, DR-1 beta chain-like [K06752]
- SEC61G (122424741): protein transport protein Sec61 subunit gamma [K07342]
- 122422249: tubulin alpha-1B chain-like [K07374]
- TUBA8 (122423885): tubulin alpha-8 chain [K07374]
- 122426544: tubulin alpha-4A chain [K07374]
- 122426664: tubulin alpha-1D chain [K07374]
- TUBA1B (122427610): tubulin alpha-1B chain [K07374]
- 122427612: tubulin alpha-1A chain [K07374]
- 122427613: tubulin alpha-1C chain isoform X1 [K07374]
- 122427692: tubulin alpha-1B chain isoform X1 [K07374]
- TUBAL3 (122448202): tubulin alpha chain-like 3 isoform X1 [K07374]
- 122455068: tubulin alpha-3 chain isoform X1 [K07374]
- 122455101: tubulin alpha-3 chain [K07374]
- 122421324: tubulin beta-3 chain [K07375]
- TUBB6 (122425626): tubulin beta-6 chain [K07375]
- TUBB (122429521): tubulin beta chain [K07375]
- 122430098: tubulin beta-2A chain [K07375]
- 122430099: tubulin beta-2B chain [K07375]
- TUBB4A (122440303): tubulin beta-4A chain [K07375]
- TUBB4B (122442387): tubulin beta-4B chain isoform X1 [K07375]
- TUBB1 (122448735): tubulin beta-1 chain [K07375]
- RAC2 (122423661): ras-related C3 botulinum toxin substrate 2 [K07860]
- RAB27A (122443579): Ras-related protein Rab-27A [K07885]
- RAB27B (122425380): Ras-related protein Rab-27B [K07886]
- RAB5A (122445528): ras-related protein Rab-5A [K07887]
- RAB5B (122427055): ras-related protein Rab-5B [K07888]
- 122431844: ras-related protein Rab-5B-like [K07888]
- RAB5C (122441670): ras-related protein Rab-5C [K07889]
- RAB7A (122424281): ras-related protein Rab-7a [K07897; EC 3.6.5.2]
- RAB7B (122452325): ras-related protein Rab-7b [K07898]
- 122453329: ras-related protein Rab-7b-like [K07898]
- 122420817: cytochrome b-245, alpha polypeptide [K08009]
- NCF2 (122452111): neutrophil cytosol factor 2 [K08010]
- NCF1 (122432985): neutrophil cytosol factor 1 isoform X1 [K08011]
- NCF4 (122423869): neutrophil cytosol factor 4 [K08012]
- CANX (122440589): calnexin [K08054]
- CALR (122440517): calreticulin [K08057]
- 122445490: calreticulin-like [K08057]
- PIK3R4 (122445493): phosphoinositide 3-kinase regulatory subunit 4 isoform X1 [K08333; EC 2.7.11.1]
- 122428189: beclin-1-like isoform X1 [K08334]
- BECN1 (122441395): beclin-1 isoform X1 [K08334]
- BECN2 (122452489): beclin-2 [K08334]
- ATG12 (122442964): ubiquitin-like protein ATG12 [K08336]
- ATG7 (122424457): ubiquitin-like modifier-activating enzyme ATG7 [K08337]
- ATG5 (122422633): autophagy protein 5 isoform X1 [K08339]
- GABARAPL2 (122420824): gamma-aminobutyric acid receptor-associated protein-like 2 [K08341]
- GABARAPL1 (122423486): gamma-aminobutyric acid receptor-associated protein-like 1 [K08341]
- GABARAP (122446168): gamma-aminobutyric acid receptor-associated protein [K08341]
- ATG4A (122434443): cysteine protease ATG4 [K08342; EC 3.4.22.-]
- ATG4C (122436886): cysteine protease ATG4 [K08342; EC 3.4.22.-]
- ATG4B (122437342): cysteine protease ATG4 [K08342; EC 3.4.22.-]
- ATG4D (122440417): cysteine protease ATG4 [K08342; EC 3.4.22.-]
- ATG3 (122445539): ubiquitin-like-conjugating enzyme ATG3 [K08343]
- STX7 (122433965): syntaxin-7 [K08488]
- 122422158: syntaxin-18-like [K08492]
- STX18 (122428033): syntaxin-18 isoform X1 [K08492]
- SNAP23 (122443443): synaptosomal-associated protein 23 isoform X1 [K08508]
- VAMP7 (122435186): vesicle-associated membrane protein 7 isoform X1 [K08515]
- SEC22B (122435303): vesicle-trafficking protein SEC22b [K08517]
- OLR1 (122423989): oxidized low-density lipoprotein receptor 1 isoform X1 [K08763]
- SEC61B (122453212): protein transport protein Sec61 subunit beta [K09481]
- COLEC12 (122425478): collectin sub-family member 12 [K10062]
- 122446757: pulmonary surfactant-associated protein A [K10067]
- 122446273: LOW QUALITY PROTEIN: collectin-46-like [K10068]
- 122446276: collectin-43-like [K10068]
- CLEC7A (122423773): C-type lectin domain family 7 member A isoform X1 [K10074]
- M6PR (122423253): cation-dependent mannose-6-phosphate receptor isoform X1 [K10089]
- FCN3 (122426767): ficolin [K10104]
- TLR2 (122451361): toll-like receptor 2 [K10159]
- TLR4 (122431924): toll-like receptor 4 [K10160]
- TLR6 (122421979): toll-like receptor 6 [K10169]
- DYNC1H1 (122454743): cytoplasmic dynein 1 heavy chain 1 isoform X1 [K10413]
- DYNC2H1 (122449476): cytoplasmic dynein 2 heavy chain 1 isoform X1 [K10414]
- DYNC1I1 (122438114): cytoplasmic dynein 1 intermediate chain 1 isoform X1 [K10415]
- 122446590: cytoplasmic dynein 1 intermediate chain 2-like [K10415]
- DYNC1I2 (122453707): cytoplasmic dynein 1 intermediate chain 2 isoform X1 [K10415]
- DYNC1LI2 (122420742): cytoplasmic dynein 1 light intermediate chain 2 [K10416]
- DYNC1LI1 (122424619): cytoplasmic dynein 1 light intermediate chain 1 [K10416]
- DYNC2LI1 (122441626): cytoplasmic dynein 2 light intermediate chain 1 isoform X1 [K10417]
- DYNLL1 (122422531): dynein light chain 1, cytoplasmic [K10418]
- 122434963: dynein light chain 1, cytoplasmic-like [K10418]
- DYNLL2 (122450853): dynein light chain 2, cytoplasmic [K10418]
- 122454002: dynein light chain 1, cytoplasmic-like [K10418]
- DYNLRB2 (122421610): dynein light chain roadblock-type 2 isoform X1 [K10419]
- DYNLRB1 (122448822): dynein light chain roadblock-type 1 [K10419]
- DYNLT1 (122433923): dynein light chain Tctex-type 1 isoform X1 [K10420]
- DYNLT3 (122435312): dynein light chain Tctex-type 3 [K10420]
- 122443884: dynein light chain Tctex-type 1 [K10420]
- DCTN2 (122427415): dynactin subunit 2 isoform X1 [K10424]
- DCTN3 (122431975): dynactin subunit 3 isoform X1 [K10425]
- DCTN4 (122439692): dynactin subunit 4 [K10426]
- DCTN5 (122429401): LOW QUALITY PROTEIN: dynactin subunit 5 [K10427]
- DCTN6 (122432445): dynactin subunit 6 [K10428]
- MAP1LC3B (122420125): microtubule-associated proteins 1A/1B light chain 3B [K10435]
- MAP1LC3A (122448216): microtubule-associated proteins 1A/1B light chain 3A [K10435]
- MAP1LC3C (122452490): microtubule-associated proteins 1A/1B light chain 3C isoform X1 [K10435]
- MPO (122449725): myeloperoxidase isoform X1 [K10789; EC 1.11.2.2]
- SEC61A1 (122424590): protein transport protein Sec61 subunit alpha [K10956]
- SEC61A2 (122448974): protein transport protein Sec61 subunit alpha [K10956]
- ANPEP (122455289): aminopeptidase N [K11140; EC 3.4.11.2]
- HGS (122438455): hepatocyte growth factor-regulated tyrosine kinase substrate isoform X1 [K12182]
- EEA1 (122427077): early endosome antigen 1 [K12478]
- FCGR2B (122430161): low affinity immunoglobulin gamma Fc region receptor II-b isoform X1 [K12560]
- NOS1 (122423224): nitric oxide synthase, brain isoform X1 [K13240; EC 1.14.13.39]
- STX4 (122432709): syntaxin-4 isoform X1 [K13502]
- VAMP2 (122445529): vesicle-associated membrane protein 2 [K13504]
- VAMP3 (122451849): vesicle-associated membrane protein 3 [K13505]
- STX12 (122426228): syntaxin 12/13 [K13813]
- CORO1A (122433351): coronin-1A isoform X1 [K13882]
- RILP (122447715): rab-interacting lysosomal protein [K13883]
- MARCO (122453729): macrophage receptor with collagenous structure [K13884]
- SCARB1 (122424577): scavenger receptor class B member 1 isoform X1 [K13885]
- 122427373: lysozyme C, milk isozyme [K13915; EC 3.2.1.17]
- 122427514: lysozyme C, intestinal isozyme [K13915; EC 3.2.1.17]
- 122427515: lysozyme C, intestinal isozyme-like [K13915; EC 3.2.1.17]
- 122427516: lysozyme C, milk isozyme-like [K13915; EC 3.2.1.17]
- 122427527: lysozyme C-1\/C-2-like [K13915; EC 3.2.1.17]
- 122427559: lysozyme C, kidney isozyme [K13915; EC 3.2.1.17]
- 122427576: lysozyme C-1\/C-2 [K13915; EC 3.2.1.17]
- ALB (122428351): serum albumin [K16141]
- ACTR1B (122441381): beta-centractin isoform X1 [K16575]
- ACTR1A (122445973): alpha-centractin [K16575]
- ACTR10 (122443694): actin-related protein 10 [K16576]
- THBS1 (122443364): thrombospondin-1 isoform X1 [K16857]
- LTF (122425042): lactotransferrin [K17283; EC 3.4.21.-]
- ATG16L1 (122437274): autophagy-related protein 16-1 [K17890]
- RUBCN (122444665): run domain Beclin-1 interacting and cysteine-rich containing protein [K19330]
- RABGEF1 (122433183): Rab5 GDP/GTP exchange factor [K20131]
- OSBPL1A (122425879): oxysterol-binding protein-related protein 1/2 [K20174]
- OSBPL2 (122448224): oxysterol-binding protein-related protein 1/2 [K20174]
- VPS11 (122449614): vacuolar protein sorting-associated protein 11 homolog [K20179]
- VPS16 (122448360): vacuolar protein sorting-associated protein 16 homolog [K20180]
- VPS18 (122443410): vacuolar protein sorting-associated protein 18 homolog [K20181]
- VPS33A (122423998): vacuolar protein sorting-associated protein 33A [K20182]
- VPS39 (122443436): vam6/Vps39-like protein [K20183]
- VPS41 (122438560): vacuolar protein sorting-associated protein 41 homolog isoform X1 [K20184]
- MON1B (122420330): vacuolar fusion protein MON1 [K20195]
- MON1A (122424870): vacuolar fusion protein MON1 [K20195]
- ATG16L2 (122450109): autophagy-related protein 16-2 [K20868]
- LCN2 (122442208): lipocalin 2 [K21129]
- UVRAG (122450589): UV radiation resistance-associated gene protein [K21249]
- CYBB (122435269): cytochrome b-245 heavy chain [K21421; EC 1.-.-.-]
- HVCN1 (122423603): voltage-gated hydrogen channel 1 [K22644]
- DNM2 (122440408): dynamin-2 isoform X1 [K23484; EC 3.6.5.5]
- BPI (122448227): bactericidal permeability-increasing protein [K25374]
- TIMD4 (122439644): T-cell immunoglobulin and mucin domain-containing protein 4 [K26936]
- CCZ1 (122433115): vacuolar fusion protein CCZ1, animal type [K27045]
- GAPVD1 (122442162): GTPase-activating protein and VPS9 domain-containing protein 1 [K27566]

Name of this pathway: Phagosome - Cervus canadensis (wapiti)
KEGG pathway ccad04145
Class: Cellular Processes > Transport and catabolism
